Regulon: HL.SW.v1.0.G002035 targets
Species: Humulus lupulus
Database: PlantRegMap
Method: promoter scan with the factor's binding motif, no further support

Genes with the motif in their promoter (1080):
HL.SW.v1.0.G033640, HL.SW.v1.0.G016985, HL.SW.v1.0.G041913, HL.SW.v1.0.G004607, HL.SW.v1.0.G006249, HL.SW.v1.0.G024542, HL.SW.v1.0.G026792, HL.SW.v1.0.G007972, HL.SW.v1.0.G035380, HL.SW.v1.0.G019031, HL.SW.v1.0.G043144, HL.SW.v1.0.G008133, HL.SW.v1.0.G014570, HL.SW.v1.0.G041776, HL.SW.v1.0.G030395, HL.SW.v1.0.G000184, HL.SW.v1.0.G021774, HL.SW.v1.0.G041104, HL.SW.v1.0.G043029, HL.SW.v1.0.G013245, HL.SW.v1.0.G046335, HL.SW.v1.0.G011498, HL.SW.v1.0.G006497, HL.SW.v1.0.G003966, HL.SW.v1.0.G037245,
HL.SW.v1.0.G034658, HL.SW.v1.0.G014803, HL.SW.v1.0.G042169, HL.SW.v1.0.G035186, HL.SW.v1.0.G005137, HL.SW.v1.0.G034752, HL.SW.v1.0.G005684, HL.SW.v1.0.G030582, HL.SW.v1.0.G009789, HL.SW.v1.0.G032837, HL.SW.v1.0.G031907, HL.SW.v1.0.G011045, HL.SW.v1.0.G026696, HL.SW.v1.0.G043796, HL.SW.v1.0.G014642, HL.SW.v1.0.G014078, HL.SW.v1.0.G035985, HL.SW.v1.0.G007780, HL.SW.v1.0.G007571, HL.SW.v1.0.G022280, HL.SW.v1.0.G012112, HL.SW.v1.0.G002690, HL.SW.v1.0.G003510, HL.SW.v1.0.G041840, HL.SW.v1.0.G043522,
HL.SW.v1.0.G017379, HL.SW.v1.0.G032685, HL.SW.v1.0.G039037, HL.SW.v1.0.G034166, HL.SW.v1.0.G015329, HL.SW.v1.0.G043992, HL.SW.v1.0.G028421, HL.SW.v1.0.G018713, HL.SW.v1.0.G025451, HL.SW.v1.0.G007159, HL.SW.v1.0.G029794, HL.SW.v1.0.G016452, HL.SW.v1.0.G023011, HL.SW.v1.0.G032897, HL.SW.v1.0.G024201, HL.SW.v1.0.G018851, HL.SW.v1.0.G012428, HL.SW.v1.0.G029624, HL.SW.v1.0.G007877, HL.SW.v1.0.G044536, HL.SW.v1.0.G009349, HL.SW.v1.0.G045043, HL.SW.v1.0.G019092, HL.SW.v1.0.G009883, HL.SW.v1.0.G014343,
HL.SW.v1.0.G014191, HL.SW.v1.0.G013555, HL.SW.v1.0.G038437, HL.SW.v1.0.G000120, HL.SW.v1.0.G016582, HL.SW.v1.0.G016126, HL.SW.v1.0.G035166, HL.SW.v1.0.G045575, HL.SW.v1.0.G020278, HL.SW.v1.0.G045543, HL.SW.v1.0.G028516, HL.SW.v1.0.G003337, HL.SW.v1.0.G019543, HL.SW.v1.0.G035227, HL.SW.v1.0.G018559, HL.SW.v1.0.G007534, HL.SW.v1.0.G013437, HL.SW.v1.0.G016116, HL.SW.v1.0.G042000, HL.SW.v1.0.G038891, HL.SW.v1.0.G028220, HL.SW.v1.0.G025721, HL.SW.v1.0.G037401, HL.SW.v1.0.G016410, HL.SW.v1.0.G020593,
HL.SW.v1.0.G028964, HL.SW.v1.0.G012531, HL.SW.v1.0.G014543, HL.SW.v1.0.G044487, HL.SW.v1.0.G045060, HL.SW.v1.0.G031149, HL.SW.v1.0.G021274, HL.SW.v1.0.G006791, HL.SW.v1.0.G006467, HL.SW.v1.0.G021267, HL.SW.v1.0.G000284, HL.SW.v1.0.G040074, HL.SW.v1.0.G001320, HL.SW.v1.0.G040426, HL.SW.v1.0.G033250, HL.SW.v1.0.G034392, HL.SW.v1.0.G026728, HL.SW.v1.0.G034373, HL.SW.v1.0.G017328, HL.SW.v1.0.G042673, HL.SW.v1.0.G017703, HL.SW.v1.0.G024950, HL.SW.v1.0.G020308, HL.SW.v1.0.G029116, HL.SW.v1.0.G044069,
HL.SW.v1.0.G026494, HL.SW.v1.0.G045622, HL.SW.v1.0.G008375, HL.SW.v1.0.G024471, HL.SW.v1.0.G002811, HL.SW.v1.0.G017318, HL.SW.v1.0.G024217, HL.SW.v1.0.G043703, HL.SW.v1.0.G045035, HL.SW.v1.0.G039111, HL.SW.v1.0.G044123, HL.SW.v1.0.G024883, HL.SW.v1.0.G040005, HL.SW.v1.0.G029129, HL.SW.v1.0.G008800, HL.SW.v1.0.G039508, HL.SW.v1.0.G036279, HL.SW.v1.0.G024913, HL.SW.v1.0.G010032, HL.SW.v1.0.G027893, HL.SW.v1.0.G032784, HL.SW.v1.0.G017829, HL.SW.v1.0.G029238, HL.SW.v1.0.G006270, HL.SW.v1.0.G026521,
HL.SW.v1.0.G027363, HL.SW.v1.0.G013469, HL.SW.v1.0.G007433, HL.SW.v1.0.G033853, HL.SW.v1.0.G044172, HL.SW.v1.0.G014311, HL.SW.v1.0.G022969, HL.SW.v1.0.G002079, HL.SW.v1.0.G035509, HL.SW.v1.0.G025162, HL.SW.v1.0.G022243, HL.SW.v1.0.G014168, HL.SW.v1.0.G041307, HL.SW.v1.0.G038118, HL.SW.v1.0.G012660, HL.SW.v1.0.G015627, HL.SW.v1.0.G015453, HL.SW.v1.0.G013723, HL.SW.v1.0.G006258, HL.SW.v1.0.G040561, HL.SW.v1.0.G007325, HL.SW.v1.0.G043107, HL.SW.v1.0.G009029, HL.SW.v1.0.G034353, HL.SW.v1.0.G000966,
HL.SW.v1.0.G004305, HL.SW.v1.0.G037468, HL.SW.v1.0.G026072, HL.SW.v1.0.G029818, HL.SW.v1.0.G025105, HL.SW.v1.0.G023093, HL.SW.v1.0.G037939, HL.SW.v1.0.G027415, HL.SW.v1.0.G025401, HL.SW.v1.0.G020000, HL.SW.v1.0.G032568, HL.SW.v1.0.G044739, HL.SW.v1.0.G019043, HL.SW.v1.0.G031900, HL.SW.v1.0.G014486, HL.SW.v1.0.G018313, HL.SW.v1.0.G006216, HL.SW.v1.0.G009036, HL.SW.v1.0.G018284, HL.SW.v1.0.G013567, HL.SW.v1.0.G013843, HL.SW.v1.0.G034791, HL.SW.v1.0.G012074, HL.SW.v1.0.G018110, HL.SW.v1.0.G002563,
HL.SW.v1.0.G042792, HL.SW.v1.0.G018624, HL.SW.v1.0.G010648, HL.SW.v1.0.G000841, HL.SW.v1.0.G038341, HL.SW.v1.0.G045258, HL.SW.v1.0.G007998, HL.SW.v1.0.G003102, HL.SW.v1.0.G005463, HL.SW.v1.0.G004802, HL.SW.v1.0.G036453, HL.SW.v1.0.G024905, HL.SW.v1.0.G030561, HL.SW.v1.0.G019635, HL.SW.v1.0.G027094, HL.SW.v1.0.G043723, HL.SW.v1.0.G026020, HL.SW.v1.0.G034993, HL.SW.v1.0.G035284, HL.SW.v1.0.G042820, HL.SW.v1.0.G021748, HL.SW.v1.0.G043472, HL.SW.v1.0.G012119, HL.SW.v1.0.G046418, HL.SW.v1.0.G000598,
HL.SW.v1.0.G036695, HL.SW.v1.0.G032327, HL.SW.v1.0.G000870, HL.SW.v1.0.G003154, HL.SW.v1.0.G043198, HL.SW.v1.0.G015983, HL.SW.v1.0.G040398, HL.SW.v1.0.G003756, HL.SW.v1.0.G045297, HL.SW.v1.0.G004876, HL.SW.v1.0.G003688, HL.SW.v1.0.G013792, HL.SW.v1.0.G016419, HL.SW.v1.0.G025398, HL.SW.v1.0.G005241, HL.SW.v1.0.G046529, HL.SW.v1.0.G022088, HL.SW.v1.0.G019149, HL.SW.v1.0.G018721, HL.SW.v1.0.G045551, HL.SW.v1.0.G029444, HL.SW.v1.0.G041545, HL.SW.v1.0.G011967, HL.SW.v1.0.G019702, HL.SW.v1.0.G024255,
HL.SW.v1.0.G031016, HL.SW.v1.0.G013874, HL.SW.v1.0.G014719, HL.SW.v1.0.G040233, HL.SW.v1.0.G016204, HL.SW.v1.0.G012210, HL.SW.v1.0.G040330, HL.SW.v1.0.G005200, HL.SW.v1.0.G041499, HL.SW.v1.0.G043042, HL.SW.v1.0.G010781, HL.SW.v1.0.G033067, HL.SW.v1.0.G027712, HL.SW.v1.0.G027771, HL.SW.v1.0.G041020, HL.SW.v1.0.G026503, HL.SW.v1.0.G042552, HL.SW.v1.0.G029888, HL.SW.v1.0.G026714, HL.SW.v1.0.G010512, HL.SW.v1.0.G036144, HL.SW.v1.0.G009174, HL.SW.v1.0.G033049, HL.SW.v1.0.G036172, HL.SW.v1.0.G017484,
HL.SW.v1.0.G017355, HL.SW.v1.0.G035855, HL.SW.v1.0.G005060, HL.SW.v1.0.G023573, HL.SW.v1.0.G006727, HL.SW.v1.0.G040518, HL.SW.v1.0.G006427, HL.SW.v1.0.G036263, HL.SW.v1.0.G024223, HL.SW.v1.0.G019995, HL.SW.v1.0.G010751, HL.SW.v1.0.G035421, HL.SW.v1.0.G036223, HL.SW.v1.0.G015858, HL.SW.v1.0.G024581, HL.SW.v1.0.G043197, HL.SW.v1.0.G033991, HL.SW.v1.0.G043103, HL.SW.v1.0.G015436, HL.SW.v1.0.G039461, HL.SW.v1.0.G041954, HL.SW.v1.0.G018192, HL.SW.v1.0.G043207, HL.SW.v1.0.G039028, HL.SW.v1.0.G019456,
HL.SW.v1.0.G031166, HL.SW.v1.0.G042068, HL.SW.v1.0.G016957, HL.SW.v1.0.G037380, HL.SW.v1.0.G028318, HL.SW.v1.0.G023720, HL.SW.v1.0.G033925, HL.SW.v1.0.G032974, HL.SW.v1.0.G039721, HL.SW.v1.0.G042087, HL.SW.v1.0.G000861, HL.SW.v1.0.G027772, HL.SW.v1.0.G004402, HL.SW.v1.0.G037973, HL.SW.v1.0.G027117, HL.SW.v1.0.G037739, HL.SW.v1.0.G014411, HL.SW.v1.0.G041453, HL.SW.v1.0.G036928, HL.SW.v1.0.G016803, HL.SW.v1.0.G028839, HL.SW.v1.0.G045332, HL.SW.v1.0.G016593, HL.SW.v1.0.G005717, HL.SW.v1.0.G010895,
HL.SW.v1.0.G005735, HL.SW.v1.0.G033976, HL.SW.v1.0.G030375, HL.SW.v1.0.G022069, HL.SW.v1.0.G031031, HL.SW.v1.0.G029561, HL.SW.v1.0.G020154, HL.SW.v1.0.G044288, HL.SW.v1.0.G012357, HL.SW.v1.0.G001466, HL.SW.v1.0.G034591, HL.SW.v1.0.G009027, HL.SW.v1.0.G044522, HL.SW.v1.0.G026256, HL.SW.v1.0.G039015, HL.SW.v1.0.G018908, HL.SW.v1.0.G045296, HL.SW.v1.0.G027603, HL.SW.v1.0.G045630, HL.SW.v1.0.G018957, HL.SW.v1.0.G037402, HL.SW.v1.0.G014956, HL.SW.v1.0.G043710, HL.SW.v1.0.G029522, HL.SW.v1.0.G008864,
HL.SW.v1.0.G029355, HL.SW.v1.0.G041655, HL.SW.v1.0.G000945, HL.SW.v1.0.G021085, HL.SW.v1.0.G009188, HL.SW.v1.0.G031651, HL.SW.v1.0.G012332, HL.SW.v1.0.G010352, HL.SW.v1.0.G032970, HL.SW.v1.0.G029343, HL.SW.v1.0.G012151, HL.SW.v1.0.G004252, HL.SW.v1.0.G012785, HL.SW.v1.0.G000835, HL.SW.v1.0.G020498, HL.SW.v1.0.G039104, HL.SW.v1.0.G015339, HL.SW.v1.0.G003799, HL.SW.v1.0.G011061, HL.SW.v1.0.G027259, HL.SW.v1.0.G005584, HL.SW.v1.0.G034269, HL.SW.v1.0.G036222, HL.SW.v1.0.G018096, HL.SW.v1.0.G035826,
HL.SW.v1.0.G037206, HL.SW.v1.0.G043143, HL.SW.v1.0.G029464, HL.SW.v1.0.G001449, HL.SW.v1.0.G021428, HL.SW.v1.0.G029293, HL.SW.v1.0.G026766, HL.SW.v1.0.G027034, HL.SW.v1.0.G026889, HL.SW.v1.0.G008170, HL.SW.v1.0.G031211, HL.SW.v1.0.G042510, HL.SW.v1.0.G016192, HL.SW.v1.0.G019177, HL.SW.v1.0.G020636, HL.SW.v1.0.G013118, HL.SW.v1.0.G041710, HL.SW.v1.0.G023966, HL.SW.v1.0.G014616, HL.SW.v1.0.G043099, HL.SW.v1.0.G040184, HL.SW.v1.0.G000828, HL.SW.v1.0.G003504, HL.SW.v1.0.G023962, HL.SW.v1.0.G004262,
HL.SW.v1.0.G007259, HL.SW.v1.0.G035916, HL.SW.v1.0.G020018, HL.SW.v1.0.G039313, HL.SW.v1.0.G024231, HL.SW.v1.0.G026489, HL.SW.v1.0.G008177, HL.SW.v1.0.G043338, HL.SW.v1.0.G043043, HL.SW.v1.0.G010846, HL.SW.v1.0.G024985, HL.SW.v1.0.G025743, HL.SW.v1.0.G014639, HL.SW.v1.0.G006075, HL.SW.v1.0.G001228, HL.SW.v1.0.G007956, HL.SW.v1.0.G029097, HL.SW.v1.0.G040994, HL.SW.v1.0.G007990, HL.SW.v1.0.G012466, HL.SW.v1.0.G038266, HL.SW.v1.0.G021685, HL.SW.v1.0.G019044, HL.SW.v1.0.G026430, HL.SW.v1.0.G012493,
HL.SW.v1.0.G033660, HL.SW.v1.0.G012905, HL.SW.v1.0.G010870, HL.SW.v1.0.G030403, HL.SW.v1.0.G020231, HL.SW.v1.0.G037916, HL.SW.v1.0.G014185, HL.SW.v1.0.G009080, HL.SW.v1.0.G008711, HL.SW.v1.0.G000454, HL.SW.v1.0.G032909, HL.SW.v1.0.G042190, HL.SW.v1.0.G035289, HL.SW.v1.0.G005295, HL.SW.v1.0.G038454, HL.SW.v1.0.G037910, HL.SW.v1.0.G006722, HL.SW.v1.0.G046640, HL.SW.v1.0.G037869, HL.SW.v1.0.G006792, HL.SW.v1.0.G039431, HL.SW.v1.0.G015493, HL.SW.v1.0.G007073, HL.SW.v1.0.G024076, HL.SW.v1.0.G013226,
HL.SW.v1.0.G026009, HL.SW.v1.0.G018917, HL.SW.v1.0.G032617, HL.SW.v1.0.G018736, HL.SW.v1.0.G008863, HL.SW.v1.0.G005326, HL.SW.v1.0.G030722, HL.SW.v1.0.G029982, HL.SW.v1.0.G018146, HL.SW.v1.0.G036729, HL.SW.v1.0.G042436, HL.SW.v1.0.G032180, HL.SW.v1.0.G034130, HL.SW.v1.0.G031733, HL.SW.v1.0.G032255, HL.SW.v1.0.G045895, HL.SW.v1.0.G014844, HL.SW.v1.0.G038922, HL.SW.v1.0.G019678, HL.SW.v1.0.G031441, HL.SW.v1.0.G045240, HL.SW.v1.0.G000649, HL.SW.v1.0.G033749, HL.SW.v1.0.G005800, HL.SW.v1.0.G038277,
HL.SW.v1.0.G046476, HL.SW.v1.0.G016892, HL.SW.v1.0.G005054, HL.SW.v1.0.G015017, HL.SW.v1.0.G013210, HL.SW.v1.0.G034248, HL.SW.v1.0.G043679, HL.SW.v1.0.G029835, HL.SW.v1.0.G021563, HL.SW.v1.0.G039952, HL.SW.v1.0.G022199, HL.SW.v1.0.G003146, HL.SW.v1.0.G025394, HL.SW.v1.0.G033519, HL.SW.v1.0.G029196, HL.SW.v1.0.G014885, HL.SW.v1.0.G021934, HL.SW.v1.0.G034031, HL.SW.v1.0.G000041, HL.SW.v1.0.G021513, HL.SW.v1.0.G043356, HL.SW.v1.0.G006830, HL.SW.v1.0.G043785, HL.SW.v1.0.G003730, HL.SW.v1.0.G009288,
HL.SW.v1.0.G028150, HL.SW.v1.0.G033804, HL.SW.v1.0.G014036, HL.SW.v1.0.G033401, HL.SW.v1.0.G034030, HL.SW.v1.0.G035569, HL.SW.v1.0.G013582, HL.SW.v1.0.G009474, HL.SW.v1.0.G001830, HL.SW.v1.0.G008132, HL.SW.v1.0.G014112, HL.SW.v1.0.G018213, HL.SW.v1.0.G013730, HL.SW.v1.0.G016607, HL.SW.v1.0.G001175, HL.SW.v1.0.G026788, HL.SW.v1.0.G034615, HL.SW.v1.0.G033836, HL.SW.v1.0.G028219, HL.SW.v1.0.G043329, HL.SW.v1.0.G019468, HL.SW.v1.0.G038683, HL.SW.v1.0.G026630, HL.SW.v1.0.G044486, HL.SW.v1.0.G045610,
HL.SW.v1.0.G033897, HL.SW.v1.0.G037385, HL.SW.v1.0.G036349, HL.SW.v1.0.G045574, HL.SW.v1.0.G038867, HL.SW.v1.0.G025096, HL.SW.v1.0.G012661, HL.SW.v1.0.G023091, HL.SW.v1.0.G020603, HL.SW.v1.0.G034651, HL.SW.v1.0.G016177, HL.SW.v1.0.G012436, HL.SW.v1.0.G010410, HL.SW.v1.0.G018532, HL.SW.v1.0.G038363, HL.SW.v1.0.G007441, HL.SW.v1.0.G015337, HL.SW.v1.0.G033488, HL.SW.v1.0.G016488, HL.SW.v1.0.G009448, HL.SW.v1.0.G034688, HL.SW.v1.0.G035497, HL.SW.v1.0.G008392, HL.SW.v1.0.G000661, HL.SW.v1.0.G033434,
HL.SW.v1.0.G018450, HL.SW.v1.0.G017140, HL.SW.v1.0.G015304, HL.SW.v1.0.G021197, HL.SW.v1.0.G006126, HL.SW.v1.0.G036106, HL.SW.v1.0.G018776, HL.SW.v1.0.G042975, HL.SW.v1.0.G001905, HL.SW.v1.0.G005820, HL.SW.v1.0.G030244, HL.SW.v1.0.G026479, HL.SW.v1.0.G033410, HL.SW.v1.0.G029566, HL.SW.v1.0.G003389, HL.SW.v1.0.G020327, HL.SW.v1.0.G038314, HL.SW.v1.0.G015914, HL.SW.v1.0.G037457, HL.SW.v1.0.G019945, HL.SW.v1.0.G039268, HL.SW.v1.0.G018653, HL.SW.v1.0.G011051, HL.SW.v1.0.G041777, HL.SW.v1.0.G029923,
HL.SW.v1.0.G002229, HL.SW.v1.0.G007781, HL.SW.v1.0.G002663, HL.SW.v1.0.G040251, HL.SW.v1.0.G002809, HL.SW.v1.0.G027947, HL.SW.v1.0.G020042, HL.SW.v1.0.G030613, HL.SW.v1.0.G033209, HL.SW.v1.0.G019005, HL.SW.v1.0.G033438, HL.SW.v1.0.G040741, HL.SW.v1.0.G026518, HL.SW.v1.0.G012830, HL.SW.v1.0.G024165, HL.SW.v1.0.G042912, HL.SW.v1.0.G018220, HL.SW.v1.0.G008075, HL.SW.v1.0.G026233, HL.SW.v1.0.G014847, HL.SW.v1.0.G034608, HL.SW.v1.0.G019938, HL.SW.v1.0.G018464, HL.SW.v1.0.G038932, HL.SW.v1.0.G028163,
HL.SW.v1.0.G024699, HL.SW.v1.0.G039000, HL.SW.v1.0.G046087, HL.SW.v1.0.G030216, HL.SW.v1.0.G030433, HL.SW.v1.0.G011182, HL.SW.v1.0.G004355, HL.SW.v1.0.G018389, HL.SW.v1.0.G040082, HL.SW.v1.0.G040805, HL.SW.v1.0.G043013, HL.SW.v1.0.G034723, HL.SW.v1.0.G032971, HL.SW.v1.0.G000618, HL.SW.v1.0.G045423, HL.SW.v1.0.G037860, HL.SW.v1.0.G037202, HL.SW.v1.0.G001748, HL.SW.v1.0.G046679, HL.SW.v1.0.G029415, HL.SW.v1.0.G026516, HL.SW.v1.0.G006908, HL.SW.v1.0.G038828, HL.SW.v1.0.G021449, HL.SW.v1.0.G003944,
HL.SW.v1.0.G029910, HL.SW.v1.0.G014505, HL.SW.v1.0.G018947, HL.SW.v1.0.G006676, HL.SW.v1.0.G023203, HL.SW.v1.0.G025797, HL.SW.v1.0.G029690, HL.SW.v1.0.G009559, HL.SW.v1.0.G003606, HL.SW.v1.0.G004707, HL.SW.v1.0.G023185, HL.SW.v1.0.G032438, HL.SW.v1.0.G019676, HL.SW.v1.0.G006145, HL.SW.v1.0.G000910, HL.SW.v1.0.G027593, HL.SW.v1.0.G038847, HL.SW.v1.0.G029816, HL.SW.v1.0.G007304, HL.SW.v1.0.G020089, HL.SW.v1.0.G045461, HL.SW.v1.0.G011958, HL.SW.v1.0.G014551, HL.SW.v1.0.G033932, HL.SW.v1.0.G031690,
HL.SW.v1.0.G026524, HL.SW.v1.0.G002533, HL.SW.v1.0.G015625, HL.SW.v1.0.G003711, HL.SW.v1.0.G001354, HL.SW.v1.0.G033075, HL.SW.v1.0.G025549, HL.SW.v1.0.G033584, HL.SW.v1.0.G001856, HL.SW.v1.0.G014733, HL.SW.v1.0.G032548, HL.SW.v1.0.G035782, HL.SW.v1.0.G021858, HL.SW.v1.0.G002110, HL.SW.v1.0.G027703, HL.SW.v1.0.G039769, HL.SW.v1.0.G039625, HL.SW.v1.0.G043547, HL.SW.v1.0.G002414, HL.SW.v1.0.G005759, HL.SW.v1.0.G032161, HL.SW.v1.0.G007252, HL.SW.v1.0.G013543, HL.SW.v1.0.G024232, HL.SW.v1.0.G040204,
HL.SW.v1.0.G005785, HL.SW.v1.0.G030554, HL.SW.v1.0.G038291, HL.SW.v1.0.G013717, HL.SW.v1.0.G023031, HL.SW.v1.0.G045985, HL.SW.v1.0.G003728, HL.SW.v1.0.G033447, HL.SW.v1.0.G033153, HL.SW.v1.0.G019757, HL.SW.v1.0.G024751, HL.SW.v1.0.G034284, HL.SW.v1.0.G034415, HL.SW.v1.0.G012530, HL.SW.v1.0.G035548, HL.SW.v1.0.G035455, HL.SW.v1.0.G016773, HL.SW.v1.0.G003346, HL.SW.v1.0.G026789, HL.SW.v1.0.G000750, HL.SW.v1.0.G042119, HL.SW.v1.0.G021298, HL.SW.v1.0.G029783, HL.SW.v1.0.G030674, HL.SW.v1.0.G036906,
HL.SW.v1.0.G038790, HL.SW.v1.0.G028003, HL.SW.v1.0.G015849, HL.SW.v1.0.G038777, HL.SW.v1.0.G032046, HL.SW.v1.0.G044982, HL.SW.v1.0.G016383, HL.SW.v1.0.G024444, HL.SW.v1.0.G021904, HL.SW.v1.0.G021309, HL.SW.v1.0.G012222, HL.SW.v1.0.G009534, HL.SW.v1.0.G016754, HL.SW.v1.0.G003727, HL.SW.v1.0.G035871, HL.SW.v1.0.G041336, HL.SW.v1.0.G032813, HL.SW.v1.0.G025958, HL.SW.v1.0.G034300, HL.SW.v1.0.G046430, HL.SW.v1.0.G004052, HL.SW.v1.0.G012435, HL.SW.v1.0.G025647, HL.SW.v1.0.G017842, HL.SW.v1.0.G003881,
HL.SW.v1.0.G026689, HL.SW.v1.0.G038594, HL.SW.v1.0.G005391, HL.SW.v1.0.G001380, HL.SW.v1.0.G022716, HL.SW.v1.0.G001976, HL.SW.v1.0.G022946, HL.SW.v1.0.G010143, HL.SW.v1.0.G001184, HL.SW.v1.0.G018091, HL.SW.v1.0.G018275, HL.SW.v1.0.G031377, HL.SW.v1.0.G009270, HL.SW.v1.0.G016849, HL.SW.v1.0.G043305, HL.SW.v1.0.G018489, HL.SW.v1.0.G000387, HL.SW.v1.0.G012084, HL.SW.v1.0.G024478, HL.SW.v1.0.G021062, HL.SW.v1.0.G040514, HL.SW.v1.0.G016683, HL.SW.v1.0.G044741, HL.SW.v1.0.G019105, HL.SW.v1.0.G014387,
HL.SW.v1.0.G019023, HL.SW.v1.0.G002033, HL.SW.v1.0.G008198, HL.SW.v1.0.G000643, HL.SW.v1.0.G020994, HL.SW.v1.0.G014200, HL.SW.v1.0.G022805, HL.SW.v1.0.G046000, HL.SW.v1.0.G032901, HL.SW.v1.0.G040056, HL.SW.v1.0.G017837, HL.SW.v1.0.G039897, HL.SW.v1.0.G013159, HL.SW.v1.0.G022822, HL.SW.v1.0.G032969, HL.SW.v1.0.G025654, HL.SW.v1.0.G019155, HL.SW.v1.0.G029441, HL.SW.v1.0.G041729, HL.SW.v1.0.G033869, HL.SW.v1.0.G020777, HL.SW.v1.0.G028882, HL.SW.v1.0.G037187, HL.SW.v1.0.G036820, HL.SW.v1.0.G039656,
HL.SW.v1.0.G040454, HL.SW.v1.0.G029358, HL.SW.v1.0.G000480, HL.SW.v1.0.G002287, HL.SW.v1.0.G031143, HL.SW.v1.0.G018972, HL.SW.v1.0.G042988, HL.SW.v1.0.G009682, HL.SW.v1.0.G019647, HL.SW.v1.0.G024583, HL.SW.v1.0.G033601, HL.SW.v1.0.G001132, HL.SW.v1.0.G014464, HL.SW.v1.0.G015095, HL.SW.v1.0.G017548, HL.SW.v1.0.G026407, HL.SW.v1.0.G017612, HL.SW.v1.0.G011310, HL.SW.v1.0.G006097, HL.SW.v1.0.G008848, HL.SW.v1.0.G017697, HL.SW.v1.0.G021077, HL.SW.v1.0.G022701, HL.SW.v1.0.G038533, HL.SW.v1.0.G039196,
HL.SW.v1.0.G040599, HL.SW.v1.0.G018898, HL.SW.v1.0.G023257, HL.SW.v1.0.G041653, HL.SW.v1.0.G002914, HL.SW.v1.0.G014584, HL.SW.v1.0.G020442, HL.SW.v1.0.G031453, HL.SW.v1.0.G005601, HL.SW.v1.0.G028632, HL.SW.v1.0.G019489, HL.SW.v1.0.G029210, HL.SW.v1.0.G009064, HL.SW.v1.0.G036525, HL.SW.v1.0.G044077, HL.SW.v1.0.G026988, HL.SW.v1.0.G017437, HL.SW.v1.0.G019493, HL.SW.v1.0.G034623, HL.SW.v1.0.G041715, HL.SW.v1.0.G029565, HL.SW.v1.0.G016005, HL.SW.v1.0.G025155, HL.SW.v1.0.G032041, HL.SW.v1.0.G001330,
HL.SW.v1.0.G009176, HL.SW.v1.0.G004553, HL.SW.v1.0.G003994, HL.SW.v1.0.G010809, HL.SW.v1.0.G020061, HL.SW.v1.0.G012024, HL.SW.v1.0.G032226, HL.SW.v1.0.G017810, HL.SW.v1.0.G041863, HL.SW.v1.0.G009968, HL.SW.v1.0.G016323, HL.SW.v1.0.G042225, HL.SW.v1.0.G005410, HL.SW.v1.0.G023193, HL.SW.v1.0.G043100, HL.SW.v1.0.G013675, HL.SW.v1.0.G039136, HL.SW.v1.0.G009173, HL.SW.v1.0.G001629, HL.SW.v1.0.G016861, HL.SW.v1.0.G010978, HL.SW.v1.0.G033958, HL.SW.v1.0.G035616, HL.SW.v1.0.G026501, HL.SW.v1.0.G045326,
HL.SW.v1.0.G034322, HL.SW.v1.0.G027752, HL.SW.v1.0.G045252, HL.SW.v1.0.G038295, HL.SW.v1.0.G029933, HL.SW.v1.0.G015913, HL.SW.v1.0.G023777, HL.SW.v1.0.G039995, HL.SW.v1.0.G028157, HL.SW.v1.0.G021060, HL.SW.v1.0.G001606, HL.SW.v1.0.G021604, HL.SW.v1.0.G030149, HL.SW.v1.0.G024687, HL.SW.v1.0.G043135, HL.SW.v1.0.G042007, HL.SW.v1.0.G011697, HL.SW.v1.0.G017592, HL.SW.v1.0.G010986, HL.SW.v1.0.G035781, HL.SW.v1.0.G045596, HL.SW.v1.0.G028521, HL.SW.v1.0.G042388, HL.SW.v1.0.G025380, HL.SW.v1.0.G007882,
HL.SW.v1.0.G016337, HL.SW.v1.0.G011748, HL.SW.v1.0.G023610, HL.SW.v1.0.G045883, HL.SW.v1.0.G007919, HL.SW.v1.0.G024969, HL.SW.v1.0.G044019, HL.SW.v1.0.G031462, HL.SW.v1.0.G031549, HL.SW.v1.0.G016548, HL.SW.v1.0.G026085, HL.SW.v1.0.G018607, HL.SW.v1.0.G022008, HL.SW.v1.0.G007740, HL.SW.v1.0.G000347, HL.SW.v1.0.G038873, HL.SW.v1.0.G017824, HL.SW.v1.0.G022871, HL.SW.v1.0.G024228, HL.SW.v1.0.G036142, HL.SW.v1.0.G033674, HL.SW.v1.0.G014278, HL.SW.v1.0.G041961, HL.SW.v1.0.G017642, HL.SW.v1.0.G027998,
HL.SW.v1.0.G046089, HL.SW.v1.0.G005950, HL.SW.v1.0.G039580, HL.SW.v1.0.G033896, HL.SW.v1.0.G013246, HL.SW.v1.0.G014947, HL.SW.v1.0.G021278, HL.SW.v1.0.G040430, HL.SW.v1.0.G042086, HL.SW.v1.0.G030146, HL.SW.v1.0.G040214, HL.SW.v1.0.G032437, HL.SW.v1.0.G039392, HL.SW.v1.0.G044924, HL.SW.v1.0.G004955, HL.SW.v1.0.G021187, HL.SW.v1.0.G034380, HL.SW.v1.0.G007512, HL.SW.v1.0.G022188, HL.SW.v1.0.G024254, HL.SW.v1.0.G011789, HL.SW.v1.0.G021962, HL.SW.v1.0.G017156, HL.SW.v1.0.G011281, HL.SW.v1.0.G036266,
HL.SW.v1.0.G011604, HL.SW.v1.0.G029038, HL.SW.v1.0.G016554, HL.SW.v1.0.G022545, HL.SW.v1.0.G025580, HL.SW.v1.0.G020470, HL.SW.v1.0.G014264, HL.SW.v1.0.G041319, HL.SW.v1.0.G009537, HL.SW.v1.0.G007806, HL.SW.v1.0.G029143, HL.SW.v1.0.G003208, HL.SW.v1.0.G001851, HL.SW.v1.0.G009062, HL.SW.v1.0.G002485, HL.SW.v1.0.G042102, HL.SW.v1.0.G017660, HL.SW.v1.0.G037150, HL.SW.v1.0.G032884, HL.SW.v1.0.G021958, HL.SW.v1.0.G018855, HL.SW.v1.0.G041228, HL.SW.v1.0.G007554, HL.SW.v1.0.G041125, HL.SW.v1.0.G038776,
HL.SW.v1.0.G029497, HL.SW.v1.0.G046584, HL.SW.v1.0.G001379, HL.SW.v1.0.G016592, HL.SW.v1.0.G020005, HL.SW.v1.0.G007980, HL.SW.v1.0.G040635, HL.SW.v1.0.G031375, HL.SW.v1.0.G000789, HL.SW.v1.0.G002985, HL.SW.v1.0.G033507, HL.SW.v1.0.G030366, HL.SW.v1.0.G026906, HL.SW.v1.0.G028854, HL.SW.v1.0.G033899, HL.SW.v1.0.G025679, HL.SW.v1.0.G028782, HL.SW.v1.0.G008181, HL.SW.v1.0.G044499, HL.SW.v1.0.G038369, HL.SW.v1.0.G024990, HL.SW.v1.0.G046069, HL.SW.v1.0.G005872, HL.SW.v1.0.G022179, HL.SW.v1.0.G027118,
HL.SW.v1.0.G033551, HL.SW.v1.0.G024158, HL.SW.v1.0.G015296, HL.SW.v1.0.G011070, HL.SW.v1.0.G015307, HL.SW.v1.0.G042522, HL.SW.v1.0.G009004, HL.SW.v1.0.G041249, HL.SW.v1.0.G014212, HL.SW.v1.0.G012383, HL.SW.v1.0.G025501, HL.SW.v1.0.G035157, HL.SW.v1.0.G034703, HL.SW.v1.0.G003139, HL.SW.v1.0.G025612, HL.SW.v1.0.G032144, HL.SW.v1.0.G026312, HL.SW.v1.0.G003700, HL.SW.v1.0.G000504, HL.SW.v1.0.G009175, HL.SW.v1.0.G012672, HL.SW.v1.0.G044315, HL.SW.v1.0.G001737, HL.SW.v1.0.G005758, HL.SW.v1.0.G010199,
HL.SW.v1.0.G036580, HL.SW.v1.0.G035113, HL.SW.v1.0.G020950, HL.SW.v1.0.G024328, HL.SW.v1.0.G002827, HL.SW.v1.0.G026464, HL.SW.v1.0.G012575, HL.SW.v1.0.G020778, HL.SW.v1.0.G040447, HL.SW.v1.0.G045820, HL.SW.v1.0.G034063, HL.SW.v1.0.G016968, HL.SW.v1.0.G011106, HL.SW.v1.0.G045692, HL.SW.v1.0.G009449, HL.SW.v1.0.G013775, HL.SW.v1.0.G031113, HL.SW.v1.0.G034335, HL.SW.v1.0.G015460, HL.SW.v1.0.G003433, HL.SW.v1.0.G046042, HL.SW.v1.0.G030310, HL.SW.v1.0.G001857, HL.SW.v1.0.G016832, HL.SW.v1.0.G004969,
HL.SW.v1.0.G009899, HL.SW.v1.0.G017693, HL.SW.v1.0.G014915, HL.SW.v1.0.G025531, HL.SW.v1.0.G007028, HL.SW.v1.0.G021891, HL.SW.v1.0.G044418, HL.SW.v1.0.G030546, HL.SW.v1.0.G036728, HL.SW.v1.0.G026798, HL.SW.v1.0.G026995, HL.SW.v1.0.G021608, HL.SW.v1.0.G015684, HL.SW.v1.0.G026717, HL.SW.v1.0.G005980, HL.SW.v1.0.G008686, HL.SW.v1.0.G018210, HL.SW.v1.0.G040092, HL.SW.v1.0.G014432, HL.SW.v1.0.G003487, HL.SW.v1.0.G044922, HL.SW.v1.0.G037416, HL.SW.v1.0.G023683, HL.SW.v1.0.G021424, HL.SW.v1.0.G001406,
HL.SW.v1.0.G023484, HL.SW.v1.0.G046441, HL.SW.v1.0.G031780, HL.SW.v1.0.G002536, HL.SW.v1.0.G044360, HL.SW.v1.0.G032482, HL.SW.v1.0.G024649, HL.SW.v1.0.G013273, HL.SW.v1.0.G023912, HL.SW.v1.0.G026132, HL.SW.v1.0.G027061, HL.SW.v1.0.G022906, HL.SW.v1.0.G033797, HL.SW.v1.0.G021320, HL.SW.v1.0.G031714, HL.SW.v1.0.G015942, HL.SW.v1.0.G006201, HL.SW.v1.0.G036478, HL.SW.v1.0.G015038, HL.SW.v1.0.G024300, HL.SW.v1.0.G044901, HL.SW.v1.0.G014462, HL.SW.v1.0.G042801, HL.SW.v1.0.G023851, HL.SW.v1.0.G032147,
HL.SW.v1.0.G034645, HL.SW.v1.0.G028397, HL.SW.v1.0.G003253, HL.SW.v1.0.G012464, HL.SW.v1.0.G011805
